Chorismate biosynthesis in Aspergillus mulundensis

Class: Metabolic intermediate biosynthesis. Proteins placed by automatic annotation (unreviewed entries).

Sub-pathway: chorismate from D-erythrose 4-phosphate and phosphoenolpyruvate
Step 1 of 7: 3-deoxy-7-phosphoheptulonate synthase (EC 2.5.1.54). Genes: DSM5745_04902 (A0A3D8S4X9)
  D-erythrose 4-phosphate + phosphoenolpyruvate + H2O = 7-phospho-2-dehydro-3-deoxy-D-arabino-heptonate + phosphate [RHEA:14717]
Step 6 of 7: 3-phosphoshikimate 1-carboxyvinyltransferase (EC 2.5.1.19); 3-dehydroquinate synthase (EC 4.2.3.4); 3-dehydroquinate dehydratase (EC 4.2.1.10); shikimate dehydrogenase (NADP(+)) (EC 1.1.1.25); shikimate kinase (EC 2.7.1.71). Genes: DSM5745_01682 (A0A3D8SUC4)
  3-phosphoshikimate + phosphoenolpyruvate = 5-O-(1-carboxyvinyl)-3-phosphoshikimate + phosphate [RHEA:21256]
  7-phospho-2-dehydro-3-deoxy-D-arabino-heptonate = 3-dehydroquinate + phosphate [RHEA:21968]
  3-dehydroquinate = 3-dehydroshikimate + H2O [RHEA:21096]
  shikimate + NADP(+) = 3-dehydroshikimate + NADPH + H(+) [RHEA:17737]
  shikimate + ATP = 3-phosphoshikimate + ADP + H(+) [RHEA:13121]
Step 7 of 7: chorismate synthase (EC 4.2.3.5). Genes: DSM5745_10809 (A0A3D8QF68)
  5-O-(1-carboxyvinyl)-3-phosphoshikimate = chorismate + phosphate [RHEA:21020]
